Organism: Ceraceosorus bombacis. Proteins placed by automatic annotation (unreviewed entries).

Member: diacylglycerol O-acyltransferase (EC 2.3.1.20). Genes: A0A0P1BPJ0
  an acyl-CoA + a 1,2-diacyl-sn-glycerol = a triacyl-sn-glycerol + CoA [RHEA:10868]
Member: diacylglycerol O-acyltransferase (EC 2.3.1.20); long-chain-alcohol O-fatty-acyltransferase (EC 2.3.1.75). Genes: A0A0N7L9D5, A0A0P1BER7
  an acyl-CoA + a 1,2-diacyl-sn-glycerol = a triacyl-sn-glycerol + CoA [RHEA:10868]
  a long chain fatty alcohol + a fatty acyl-CoA = a long-chain alcohol wax ester + CoA [RHEA:38443]

Pathway: triacylglycerol biosynthesis (glycerolipid metabolism) in Ceraceosorus bombacis.
